A KEGG organism pathway
Organism: Cobetia sp. AM6 (Prokaryotes > Bacteria > other Gammaproteobacteria > Cobetia)
The steps and any description are KEGG's general ones. This genome's genes are matched to them by orthology.

[Genes]
CLAM6_00250: hypothetical protein [K01934; EC 6.3.3.2]
folA (CLAM6_27040): dihydrofolate reductase [K00287; EC 1.5.1.3]
glyA (CLAM6_04570): serine hydroxymethyltransferase [K00600; EC 2.1.2.1]
glyA2 (CLAM6_26440): serine hydroxymethyltransferase 2 [K00600; EC 2.1.2.1]
thyA (CLAM6_27050): thymidylate synthase [K00560; EC 2.1.1.45]
ybgG (CLAM6_18670): homocysteine S-methyltransferase YbgG [K00547; EC 2.1.1.10]
metH (CLAM6_17520): methionine synthase [K00548; EC 2.1.1.13]

Name of this pathway: Folate transport and metabolism - Cobetia sp. AM6
KEGG pathway cobe04981
Class: Organismal Systems > Digestive system
